Isopentenyl diphosphate biosynthesis via DXP pathway in Ruminiclostridium papyrosolvens DSM 2782

Class: Isoprenoid biosynthesis. Proteins placed by automatic annotation (unreviewed entries).

Sub-pathway: isopentenyl diphosphate from 1-deoxy-D-xylulose 5-phosphate
Step 1 of 6: 1-deoxy-D-xylulose-5-phosphate reductoisomerase (EC 1.1.1.267). Genes: dxr (Cpap_1044, F1TG41)
  2-C-methyl-D-erythritol 4-phosphate + NADP(+) = 1-deoxy-D-xylulose 5-phosphate + NADPH + H(+) [RHEA:13717]
Step 2 of 6: 2-C-methyl-D-erythritol 4-phosphate cytidylyltransferase (EC 2.7.7.60). Genes: ispD (Cpap_2011, F1TDY2)
  2-C-methyl-D-erythritol 4-phosphate + CTP + H(+) = 4-CDP-2-C-methyl-D-erythritol + diphosphate [RHEA:13429]
Step 3 of 6: 4-(cytidine 5'-diphospho)-2-C-methyl-D-erythritol kinase (EC 2.7.1.148). Genes: ispE (Cpap_2103, F1TCI3)
  4-CDP-2-C-methyl-D-erythritol + ATP = 4-CDP-2-C-methyl-D-erythritol 2-phosphate + ADP + H(+) [RHEA:18437]
Step 4 of 6: 2-C-methyl-D-erythritol 2,4-cyclodiphosphate synthase (EC 4.6.1.12). Genes: Cpap_2013 (F1TDY4)
  4-CDP-2-C-methyl-D-erythritol 2-phosphate = 2-C-methyl-D-erythritol 2,4-cyclic diphosphate + CMP [RHEA:23864]
Step 5 of 6: (E)-4-hydroxy-3-methylbut-2-enyl-diphosphate synthase (flavodoxin) (EC 1.17.7.3). Genes: ispG (Cpap_1046, F1TG43)
  (2E)-4-hydroxy-3-methylbut-2-enyl diphosphate + oxidized [flavodoxin] + H2O + 2 H(+) = 2-C-methyl-D-erythritol 2,4-cyclic diphosphate + reduced [flavodoxin] [RHEA:43604]
Step 6 of 6: 4-hydroxy-3-methylbut-2-enyl diphosphate reductase (EC 1.17.7.4). Genes: ispH (Cpap_3172, F1TA06)
  dimethylallyl diphosphate + 2 oxidized [2Fe-2S]-[ferredoxin] + H2O = (2E)-4-hydroxy-3-methylbut-2-enyl diphosphate + 2 reduced [2Fe-2S]-[ferredoxin] + 2 H(+) [RHEA:24825]
  isopentenyl diphosphate + 2 oxidized [2Fe-2S]-[ferredoxin] + H2O = (2E)-4-hydroxy-3-methylbut-2-enyl diphosphate + 2 reduced [2Fe-2S]-[ferredoxin] + 2 H(+) [RHEA:24488]
